Steroid biosynthesis - Ornithorhynchus anatinus (platypus)
KEGG pathway oaa00100
Organism: Ornithorhynchus anatinus (platypus) (Eukaryotes > Animals > Mammals > Monotremata)
Projected from a reference pathway through KEGG orthologs, so not all of it need apply to this organism.
Class: Metabolism > Lipid metabolism

## Cholesterol biosynthesis, FPP => cholesterol (module M00101, complete in this genome)
1. trans,trans-Farnesyl diphosphate => Presqualene diphosphate. 2 trans,trans-Farnesyl diphosphate <=> Diphosphate + Presqualene diphosphate (R00702, EC 2.5.1.21). Catalysed by farnesyl-diphosphate farnesyltransferase: FDFT1 (100082427).
2. Presqualene diphosphate => Squalene. Presqualene diphosphate + NADPH + H+ <=> Diphosphate + Squalene + NADP+ (R02872, EC 2.5.1.21). Catalysed by farnesyl-diphosphate farnesyltransferase: FDFT1.
3. Squalene => (S)-2,3-Epoxysqualene. Squalene + Oxygen + [Reduced NADPH---hemoprotein reductase] <=> (S)-2,3-Epoxysqualene + [Oxidized NADPH---hemoprotein reductase] + H2O (R02874, EC 1.14.14.17). Catalysed by squalene monooxygenase: SQLE (100076751).
4. (S)-2,3-Epoxysqualene <=> Lanosterol (R03199, EC 5.4.99.7). Catalysed by lanosterol synthase: LSS (100083602).
5. Lanosterol => 4,4-Dimethyl-5alpha-cholesta-8,14,24-trien-3beta-ol. Lanosterol + 3 [Reduced NADPH---hemoprotein reductase] + 3 Oxygen <=> 4,4-Dimethyl-5alpha-cholesta-8,14,24-trien-3beta-ol + Formate + 3 [Oxidized NADPH---hemoprotein reductase] + 4 H2O (R05640, EC 1.14.14.154). Catalysed by sterol 14alpha-demethylase: 100087589.
6. 4,4-Dimethyl-5alpha-cholesta-8,14,24-trien-3beta-ol => 14-Demethyllanosterol. 14-Demethyllanosterol + NADP+ <=> 4,4-Dimethyl-5alpha-cholesta-8,14,24-trien-3beta-ol + NADPH + H+ (R05639, EC 1.3.1.70). Catalysed by Delta14-sterol reductase: TM7SF2 (114810169); Delta14-sterol reductase (lamin-B receptor): LBR (100076190).
7. 14-Demethyllanosterol => 4alpha-Methylzymosterol-4-carboxylate. 14-Demethyllanosterol + 6 Ferrocytochrome b5 + 3 Oxygen + 6 H+ <=> 4alpha-Methylzymosterol-4-carboxylate + 6 Ferricytochrome b5 + 4 H2O (R07509, EC 1.14.18.9). Catalysed by methylsterol monooxygenase: MSMO1 (100075041), FAXDC2 (100076382).
8. 4alpha-Methylzymosterol-4-carboxylate => 3-Keto-4-methylzymosterol. 4alpha-Methylzymosterol-4-carboxylate + NADP+ <=> 3-Keto-4-methylzymosterol + NADPH + H+ + CO2 (R07494, EC 1.1.1.170). Catalysed by sterol-4alpha-carboxylate 3-dehydrogenase (decarboxylating): NSDHL (103171093).
9. 3-Keto-4-methylzymosterol => 4alpha-Methylzymosterol. 3-Keto-4-methylzymosterol + NADPH + H+ <=> 4alpha-Methylzymosterol + NADP+ (R07495, EC 1.1.1.270). Catalysed by 17beta-estradiol 17-dehydrogenase / 3beta-hydroxysteroid 3-dehydrogenase: HSD17B7 (114817513).
10. 4alpha-Methylzymosterol => 4alpha-Carboxy-5alpha-cholesta-8,24-dien-3beta-ol. 4alpha-Methylzymosterol + 6 Ferrocytochrome b5 + 3 Oxygen + 6 H+ <=> 4alpha-Carboxy-5alpha-cholesta-8,24-dien-3beta-ol + 6 Ferricytochrome b5 + 4 H2O (R12403, EC 1.14.18.9). Catalysed by methylsterol monooxygenase: MSMO1, FAXDC2.
11. 4alpha-Carboxy-5alpha-cholesta-8,24-dien-3beta-ol => Zymosterone. 4alpha-Carboxy-5alpha-cholesta-8,24-dien-3beta-ol + NADP+ <=> Zymosterone + NADPH + H+ + CO2 (R12404, EC 1.1.1.170). Catalysed by sterol-4alpha-carboxylate 3-dehydrogenase (decarboxylating): NSDHL.
12. Zymosterone => Zymosterol. Zymosterone + NADPH + H+ <=> Zymosterol + NADP+ (R12405, EC 1.1.1.270). Catalysed by 17beta-estradiol 17-dehydrogenase / 3beta-hydroxysteroid 3-dehydrogenase: HSD17B7.
13. Zymosterol <=> 5alpha-Cholest-8-en-3beta-ol. Zymosterol + NADPH + H+ <=> 5alpha-Cholest-8-en-3beta-ol + NADP+ (R07498, EC 1.3.1.72). Catalysed by Delta24-sterol reductase: DHCR24 (100088141).
14. 5alpha-Cholest-8-en-3beta-ol => Lathosterol. Lathosterol <=> 5alpha-Cholest-8-en-3beta-ol (R03353, EC 5.3.3.5). Catalysed by cholestenol Delta-isomerase: EBP (100082141).
15. Lathosterol => 7-Dehydrocholesterol. Lathosterol + 2 Ferrocytochrome b5 + Oxygen + 2 H+ <=> 7-Dehydrocholesterol + 2 Ferricytochrome b5 + 2 H2O (R07215, EC 1.14.19.20). Catalysed by Delta7-sterol 5-desaturase: SC5D (100073392).
16. 7-Dehydrocholesterol => Cholesterol. Cholesterol + NAD+ <=> 7-Dehydrocholesterol + NADH + H+ (R01451, EC 1.3.1.21). Catalysed by 7-dehydrocholesterol reductase: DHCR7 (100074666). Alternatively: Cholesterol + NADP+ <=> 7-Dehydrocholesterol + NADPH + H+ (R01456, EC 1.3.1.21). Catalysed by 7-dehydrocholesterol reductase: DHCR7.

## Further reactions
* Obtusifoliol => 4alpha-Methyl-5alpha-ergosta-8,14,24(28)-trien-3beta-ol. Obtusifoliol + 3 [Reduced NADPH---hemoprotein reductase] + 3 Oxygen <=> 4alpha-Methyl-5alpha-ergosta-8,14,24(28)-trien-3beta-ol + Formate + 3 [Oxidized NADPH---hemoprotein reductase] + 4 H2O (R05731, EC 1.14.14.154). Catalysed by sterol 14alpha-demethylase: 100087589.
* 4alpha-Methylfecosterol <=> 24-Methylenelophenol (R07484, EC 5.3.3.5). Catalysed by cholestenol Delta-isomerase: EBP.
* Delta7-Avenasterol => 5-Dehydroavenasterol. Delta7-Avenasterol + 2 Ferrocytochrome b5 + Oxygen + 2 H+ <=> 5-Dehydroavenasterol + 2 Ferricytochrome b5 + 2 H2O (R07486, EC 1.14.19.20). Catalysed by Delta7-sterol 5-desaturase: SC5D.
* 5-Dehydroavenasterol <=> Isofucosterol (R07487, EC 1.3.1.21). Catalysed by 7-dehydrocholesterol reductase: DHCR7.
* Isofucosterol => beta-Sitosterol. Isofucosterol + NADPH + H+ <=> beta-Sitosterol + NADP+ (R07488, EC 1.3.1.-). Catalysed by Delta24-sterol reductase: DHCR24.
* Episterol => 5-Dehydroepisterol. Episterol + 2 Ferrocytochrome b5 + Oxygen + 2 H+ <=> 5-Dehydroepisterol + 2 Ferricytochrome b5 + 2 H2O (R07491, EC 1.14.19.20). Catalysed by Delta7-sterol 5-desaturase: SC5D.
* 5-Dehydroepisterol <=> 24-Methylenecholesterol (R07492, EC 1.3.1.21). Catalysed by 7-dehydrocholesterol reductase: DHCR7.
* 24-Methylenecholesterol => Campesterol. 24-Methylenecholesterol + NADPH + H+ <=> Campesterol + NADP+ (R07493, EC 1.3.1.-). Catalysed by Delta24-sterol reductase: DHCR24.
* Vitamin D3 => Calcidiol. Calcidiol + [Oxidized NADPH---hemoprotein reductase] + H2O <=> Vitamin D3 + [Reduced NADPH---hemoprotein reductase] + Oxygen (R03611, EC 1.14.14.24). Catalysed by vitamin D 25-hydroxylase: 100088947.
* Episterol => 5,7,24(28)-Ergostatrienol. Episterol + 2 Ferrocytochrome b5 + Oxygen + 2 H+ <=> 5,7,24(28)-Ergostatrienol + 2 Ferricytochrome b5 + 2 H2O (R07505). Catalysed by Delta7-sterol 5-desaturase: SC5D.
* 24-Methylenecholesterol => 24-epi-Campesterol. 24-Methylenecholesterol + NADPH + H+ <=> 24-epi-Campesterol + NADP+ (R11096, EC 1.3.1.-). Catalysed by Delta24-sterol reductase: DHCR24.
* Lanosterol <=> 24,25-Dihydrolanosterol. Lanosterol + NADPH + H+ <=> 24,25-Dihydrolanosterol + NADP+ (R03689, EC 1.3.1.72). Catalysed by Delta24-sterol reductase: DHCR24.
* Lanosterol => 4,4-Dimethyl-5alpha-cholesta-8,14,24-trien-3beta-ol. Lanosterol + 6 Reduced ferredoxin + 6 H+ + 3 Oxygen <=> 4,4-Dimethyl-5alpha-cholesta-8,14,24-trien-3beta-ol + Formate + 6 Oxidized ferredoxin + 4 H2O (R12323, EC 1.14.15.36). Catalysed by sterol 14alpha-demethylase: 100087589.
* 14-Demethyllanosterol <=> 4,4-Dimethyl-5alpha-cholesta-8-en-3beta-ol. 14-Demethyllanosterol + NADPH + H+ <=> 4,4-Dimethyl-5alpha-cholesta-8-en-3beta-ol + NADP+ (R07499, EC 1.3.1.72). Catalysed by Delta24-sterol reductase: DHCR24.
* Zymosterol <=> 5alpha-Cholesta-7,24-dien-3beta-ol (R04804, EC 5.3.3.5). Catalysed by cholestenol Delta-isomerase: EBP.
* 7-Dehydrodesmosterol <=> 7-Dehydrocholesterol. 7-Dehydrodesmosterol + NADPH + H+ <=> 7-Dehydrocholesterol + NADP+ (R07507, EC 1.3.1.72). Catalysed by Delta24-sterol reductase: DHCR24.
* Lathosterol <=> 5alpha-Cholesta-7,24-dien-3beta-ol. Lathosterol + NADP+ <=> 5alpha-Cholesta-7,24-dien-3beta-ol + NADPH + H+ (R05703, EC 1.3.1.72). Catalysed by Delta24-sterol reductase: DHCR24.
* Cholesterol <=> Desmosterol. Cholesterol + NADP+ <=> Desmosterol + H+ + NADPH (R01457, EC 1.3.1.72). Catalysed by Delta24-sterol reductase: DHCR24.
* Cholesterol <=> Cholesterol ester. Acyl-CoA + Cholesterol <=> CoA + Cholesterol ester (R01461, EC 2.3.1.26). Catalysed by sterol O-acyltransferase: SOAT2 (100081816), SOAT1 (100085367).
* Calcidiol => Secalciferol. Calcidiol + 2 Reduced adrenal ferredoxin + 2 H+ + Oxygen <=> Secalciferol + 2 Oxidized adrenal ferredoxin + H2O (R09516, EC 1.14.15.16). Catalysed by vitamin D3 24-hydroxylase: 100078505.
* Calcitriol => Calcitetrol. Calcitriol + 2 Reduced adrenal ferredoxin + 2 H+ + Oxygen <=> Calcitetrol + 2 Oxidized adrenal ferredoxin + H2O (R09515, EC 1.14.15.16). Catalysed by vitamin D3 24-hydroxylase: 100078505.

## Modules complete in this genome
* Cholecalciferol biosynthesis (M00103)
* Cholesterol biosynthesis, FPP => cholesterol (M00101)
